alpha-Linolenic acid metabolism - Tsukamurella tyrosinosolvens
KEGG pathway tsm00592
Organism: Tsukamurella tyrosinosolvens (Prokaryotes > Bacteria > Actinomycetota > Tsukamurella)
Projected from a reference pathway through KEGG orthologs, so not all of it need apply to this organism.
Class: Metabolism > Lipid metabolism

[Reactions]
- OPC8-CoA => trans-2-Enoyl-OPC8-CoA. OPC8-CoA + FAD <=> trans-2-Enoyl-OPC8-CoA + FADH2 (R07888, EC 1.3.3.6). Catalysed by acyl-CoA oxidase: ASU32_03510.
- 3-Oxo-OPC8-CoA => OPC6-CoA. OPC6-CoA + Acetyl-CoA <=> CoA + 3-Oxo-OPC8-CoA (R07891, EC 2.3.1.16). Catalysed by acetyl-CoA acyltransferase: ASU32_09160, ASU32_21785, ASU32_21835, ASU32_23230.
- OPC6-CoA => trans-2-Enoyl-OPC6-CoA. OPC6-CoA + FAD <=> trans-2-Enoyl-OPC6-CoA + FADH2 (R07892, EC 1.3.3.6). Catalysed by acyl-CoA oxidase: ASU32_03510.
- 3-Oxo-OPC6-CoA => OPC4-CoA. OPC4-CoA + Acetyl-CoA <=> CoA + 3-Oxo-OPC6-CoA (R07895, EC 2.3.1.16). Catalysed by acetyl-CoA acyltransferase: ASU32_09160, ASU32_21785, ASU32_21835, ASU32_23230.
- OPC4-CoA => trans-2-Enoyl-OPC4-CoA. OPC4-CoA + FAD <=> trans-2-Enoyl-OPC4-CoA + FADH2 (R07896, EC 1.3.3.6). Catalysed by acyl-CoA oxidase: ASU32_03510.
- 3-Oxo-OPC4-CoA => (+)-7-Isojasmonic acid CoA. (+)-7-Isojasmonic acid CoA + Acetyl-CoA <=> CoA + 3-Oxo-OPC4-CoA (R07899, EC 2.3.1.16). Catalysed by acetyl-CoA acyltransferase: ASU32_09160, ASU32_21785, ASU32_21835, ASU32_23230.
